# Arginine and proline metabolism - Xenorhabdus stockiae
KEGG pathway xsk00330
Organism: Xenorhabdus stockiae (Prokaryotes > Bacteria > Enterobacteria > Xenorhabdus)
Derived from the reference map by orthology, which does not show that the pathway is active here.
Only part of this genome's gene assignments is listed here.
Class: Metabolism > Amino acid metabolism

Polyamine biosynthesis, arginine => agmatine => putrescine => spermidine (module M00133, complete in this genome)
1) L-Arginine => Agmatine. L-Arginine <=> Agmatine + CO2 (R00566, EC 4.1.1.19). Catalysed by arginine decarboxylase: speA (AB0856_003216).
2) Agmatine => Putrescine. Agmatine + H2O <=> Putrescine + Urea (R01157, EC 3.5.3.11). Catalysed by agmatinase: speB (AB0856_003215).
3) New starting compound: S-Adenosyl-L-methionine => S-Adenosylmethioninamine. S-Adenosyl-L-methionine + H+ <=> S-Adenosylmethioninamine + CO2 (R00178, EC 4.1.1.50). Catalysed by S-adenosylmethionine decarboxylase: speD (AB0856_000902).
4) S-Adenosylmethioninamine + Putrescine => Spermidine. S-Adenosylmethioninamine + Putrescine <=> 5'-Methylthioadenosine + Spermidine (R01920, EC 2.5.1.16). Catalysed by spermidine synthase: speD (AB0856_000754).

Arginine succinyltransferase pathway, arginine => glutamate (module M00879, complete in this genome)
1) L-Arginine => N2-Succinyl-L-arginine. Succinyl-CoA + L-Arginine <=> CoA + N2-Succinyl-L-arginine (R00832, EC 2.3.1.109). Catalysed by arginine N-succinyltransferase: astA (AB0856_001335).
2) N2-Succinyl-L-arginine => N2-Succinyl-L-ornithine. N2-Succinyl-L-arginine + 2 H2O <=> N2-Succinyl-L-ornithine + CO2 + 2 Ammonia (R04189, EC 3.5.3.23). Catalysed by succinylarginine dihydrolase: astB (AB0856_001337).
3) N2-Succinyl-L-ornithine => N-Succinyl-L-glutamate 5-semialdehyde. Reaction R04217.
4) N-Succinyl-L-glutamate 5-semialdehyde => N-Succinyl-L-glutamate. N-Succinyl-L-glutamate 5-semialdehyde + NAD+ + H2O <=> N-Succinyl-L-glutamate + NADH + H+ (R05049, EC 1.2.1.71). Catalysed by succinylglutamic semialdehyde dehydrogenase: astD (AB0856_001336).
5) N-Succinyl-L-glutamate => L-Glutamate. N-Succinyl-L-glutamate + H2O <=> L-Glutamate + Succinate (R00411, EC 3.5.1.96). Catalysed by succinylglutamate desuccinylase: astE (AB0856_001338).

Proline biosynthesis, glutamate => proline (module M00015, complete in this genome)
1) L-Glutamate => L-Glutamyl 5-phosphate. ATP + L-Glutamate <=> ADP + L-Glutamyl 5-phosphate (R00239, EC 2.7.2.11). Catalysed by glutamate 5-kinase: proB (AB0856_003036).
2) L-Glutamyl 5-phosphate => L-Glutamate 5-semialdehyde. L-Glutamate 5-semialdehyde + Orthophosphate + NADP+ <=> L-Glutamyl 5-phosphate + NADPH + H+ (R03313, EC 1.2.1.41). Catalysed by glutamate-5-semialdehyde dehydrogenase: proA (AB0856_003035).
3) L-Glutamate 5-semialdehyde <=> (S)-1-Pyrroline-5-carboxylate. L-Glutamate 5-semialdehyde <=> (S)-1-Pyrroline-5-carboxylate + H2O (R03314). Non-enzymatic.
4) (S)-1-Pyrroline-5-carboxylate <=> L-Proline. L-Proline + NADP+ <=> (S)-1-Pyrroline-5-carboxylate + NADPH + H+ (R01251, EC 1.5.1.2). Catalysed by pyrroline-5-carboxylate reductase: proC (AB0856_003075).

Proline degradation, proline => glutamate (module M00970, complete in this genome)
1) L-Proline => (S)-1-Pyrroline-5-carboxylate. L-Proline + Quinone <=> (S)-1-Pyrroline-5-carboxylate + Hydroquinone (R01253, EC 1.5.5.2). Catalysed by RHH-type transcriptional regulator, proline utilization regulon repressor / proline dehydrogenase / delta 1-pyrroline-5-carboxylate dehydrogenase: putA (AB0856_002415).
2) (S)-1-Pyrroline-5-carboxylate <=> L-Glutamate 5-semialdehyde. L-Glutamate 5-semialdehyde <=> (S)-1-Pyrroline-5-carboxylate + H2O (R03314). Non-enzymatic.
3) L-Glutamate 5-semialdehyde => L-Glutamate. L-Glutamate 5-semialdehyde + NADP+ + H2O <=> L-Glutamate + NADPH + H+ (R13148, EC 1.2.1.88). Catalysed by RHH-type transcriptional regulator, proline utilization regulon repressor / proline dehydrogenase / delta 1-pyrroline-5-carboxylate dehydrogenase: putA.

Further reactions
  gamma-L-Glutamylputrescine => gamma-Glutamyl-gamma-aminobutyraldehyde. gamma-L-Glutamylputrescine + H2O + Oxygen <=> gamma-Glutamyl-gamma-aminobutyraldehyde + Ammonia + Hydrogen peroxide (R07415, EC 1.4.3.-). Catalysed by gamma-glutamylputrescine oxidase: AB0856_000603.
  (S)-1-Pyrroline-5-carboxylate <=> L-Proline. L-Proline + NAD+ <=> (S)-1-Pyrroline-5-carboxylate + NADH + H+ (R01248, EC 1.5.1.2). Catalysed by pyrroline-5-carboxylate reductase: proC.
  Putrescine => N-Acetylputrescine. Acetyl-CoA + Putrescine <=> CoA + N-Acetylputrescine (R01154, EC 2.3.1.57). Catalysed by diamine N-acetyltransferase: speG (AB0856_002500).
  L-Glutamate 5-semialdehyde => L-Glutamate. L-Glutamate 5-semialdehyde + NAD+ + H2O <=> L-Glutamate + NADH + H+ (R00245, EC 1.2.1.88). Catalysed by RHH-type transcriptional regulator, proline utilization regulon repressor / proline dehydrogenase / delta 1-pyrroline-5-carboxylate dehydrogenase: putA.
  (S)-1-Pyrroline-5-carboxylate => L-Glutamate. (S)-1-Pyrroline-5-carboxylate + NAD+ + 2 H2O <=> L-Glutamate + NADH + H+ (R00707, EC 1.2.1.88). Catalysed by RHH-type transcriptional regulator, proline utilization regulon repressor / proline dehydrogenase / delta 1-pyrroline-5-carboxylate dehydrogenase: putA.
  L-1-Pyrroline-3-hydroxy-5-carboxylate => Hydroxyproline. Hydroxyproline + NAD+ <=> L-1-Pyrroline-3-hydroxy-5-carboxylate + NADH + H+ (R03291, EC 1.5.1.2). Catalysed by pyrroline-5-carboxylate reductase: proC.
  L-1-Pyrroline-3-hydroxy-5-carboxylate => Hydroxyproline. Hydroxyproline + NADP+ <=> L-1-Pyrroline-3-hydroxy-5-carboxylate + NADPH + H+ (R03293, EC 1.5.1.2). Catalysed by pyrroline-5-carboxylate reductase: proC.
  L-4-Hydroxyglutamate semialdehyde => L-erythro-4-Hydroxyglutamate. L-erythro-4-Hydroxyglutamate + NADH + H+ <=> L-4-Hydroxyglutamate semialdehyde + NAD+ + H2O (R05051, EC 1.2.1.88). Catalysed by RHH-type transcriptional regulator, proline utilization regulon repressor / proline dehydrogenase / delta 1-pyrroline-5-carboxylate dehydrogenase: putA.
  L-1-Pyrroline-3-hydroxy-5-carboxylate => L-erythro-4-Hydroxyglutamate. L-1-Pyrroline-3-hydroxy-5-carboxylate + NAD+ + 2 H2O <=> L-erythro-4-Hydroxyglutamate + NADH + H+ (R04444, EC 1.2.1.88). Catalysed by RHH-type transcriptional regulator, proline utilization regulon repressor / proline dehydrogenase / delta 1-pyrroline-5-carboxylate dehydrogenase: putA.
  L-1-Pyrroline-3-hydroxy-5-carboxylate => L-erythro-4-Hydroxyglutamate. L-1-Pyrroline-3-hydroxy-5-carboxylate + NADP+ + 2 H2O <=> L-erythro-4-Hydroxyglutamate + NADPH + H+ (R04445, EC 1.2.1.88). Catalysed by RHH-type transcriptional regulator, proline utilization regulon repressor / proline dehydrogenase / delta 1-pyrroline-5-carboxylate dehydrogenase: putA.
  Peptide => L-Proline. Peptide + H2O <=> L-Proline + Peptide (R00135, EC 3.4.11.5). Catalysed by proline iminopeptidase: pip (AB0856_002343).

Modules complete in this genome
  Polyamine biosynthesis, arginine => agmatine => putrescine => spermidine (M00133)
  Proline biosynthesis, glutamate => proline (M00015)
  Arginine succinyltransferase pathway, arginine => glutamate (M00879)
  Proline degradation, proline => glutamate (M00970)
